Fatty acid biosynthesis in Anaerobacillus isosaccharinicus

Class: Lipid metabolism. Proteins placed by automatic annotation (unreviewed entries).

Member: beta-ketoacyl-[acyl-carrier-protein] synthase III (EC 2.3.1.180); branched-chain beta-ketoacyl-[acyl-carrier-protein] synthase (EC 2.3.1.300). Genes: fabH (AWH56_019940, A0A1S2KXC3), fabH (AWH56_015620, A0A1S2L7M8)
  malonyl-[ACP] + acetyl-CoA + H(+) = 3-oxobutanoyl-[ACP] + CO2 + CoA [RHEA:12080]
  2-methylpropanoyl-CoA + malonyl-[ACP] + H(+) = 4-methyl-3-oxopentanoyl-[ACP] + CO2 + CoA [RHEA:42268]
  butanoyl-CoA + malonyl-[ACP] + H(+) = 3-oxohexanoyl-[ACP] + CO2 + CoA [RHEA:42248]
  3-methylbutanoyl-CoA + malonyl-[ACP] + H(+) = 5-methyl-3-oxohexanoyl-[ACP] + CO2 + CoA [RHEA:42272]
  hexanoyl-CoA + malonyl-[ACP] + H(+) = 3-oxooctanoyl-[ACP] + CO2 + CoA [RHEA:42256]
  propanoyl-CoA + malonyl-[ACP] + H(+) = 3-oxopentanoyl-[ACP] + CO2 + CoA [RHEA:42244]
  (2S)-2-methylbutanoyl-CoA + malonyl-[ACP] + H(+) = (4S)-4-methyl-3-oxohexanoyl-[ACP] + CO2 + CoA [RHEA:42276]
  heptanoyl-CoA + malonyl-[ACP] + H(+) = 3-oxononanoyl-[ACP] + CO2 + CoA [RHEA:42260]
  pentanoyl-CoA + malonyl-[ACP] + H(+) = 3-oxoheptanoyl-[ACP] + CO2 + CoA [RHEA:42252]
Member: 3-oxoacyl-[acyl-carrier-protein] reductase (EC 1.1.1.100). Genes: fabG (AWH56_017125, A0A1S2L6X9)
  a (3R)-hydroxyacyl-[ACP] + NADP(+) = a 3-oxoacyl-[ACP] + NADPH + H(+) [RHEA:17397]
Member: beta-ketoacyl-[acyl-carrier-protein] synthase I (EC 2.3.1.41); beta-ketoacyl-[acyl-carrier-protein] synthase II (EC 2.3.1.179). Genes: fabF (AWH56_019935, A0A1S2KZI5), fabF (AWH56_015625, A0A1S2L9U9)
  a fatty acyl-[ACP] + malonyl-[ACP] + H(+) = a 3-oxoacyl-[ACP] + holo-[ACP] + CO2 [RHEA:22836]
  (9Z)-hexadecenoyl-[ACP] + malonyl-[ACP] + H(+) = 3-oxo-(11Z)-octadecenoyl-[ACP] + holo-[ACP] + CO2 [RHEA:55040]
Other members. Genes: acpP (AWH56_017130, A0A1S2L765), accB (AWH56_015160, A0A1S2LFX8), accB (AWH56_026105, A0A1S2MFE4)
